# RNA processing > organelle machinery > RNA modification > C-to-U RNA editing > PPR-type RNA editing factor activities > RNA editing factor (SEL1/PDM1)

Organism: Sorghum bicolor
Source: MapMan bin assignment (PLAZA 5.0)

Genes assigned to this bin (1):
- LOC8086445 (pentatricopeptide repeat-containing protein At4g18520, chloroplastic)

Identifier: 16.11.3.3.4.39
Parent bin: RNA processing > organelle machinery > RNA modification > C-to-U RNA editing > PPR-type RNA editing factor activities
